Guanine degradation in Celeribacter persicus

Class: Purine metabolism. Proteins placed by automatic annotation (unreviewed entries).

Sub-pathway: xanthine from guanine
Step 1 of 1: guanine deaminase (EC 3.5.4.3). Genes: C8N42_10125 (A0A2T5HV72)
  guanine + H2O + H(+) = xanthine + NH4(+) [RHEA:14665]
